EMBL GEMs Oscillochloris trichoides DG 6: Cell Envelope Biosynthesis
Organism: Oscillochloris trichoides DG 6
111 reactions and 45 genes.
The model file names no subsystems; reactions are grouped by the subsystem or pathway that their identifiers have in BiGG, VMH, KEGG or MetaCyc, so a group may be only a fragment of its pathway.

1. 3-oxoacyl-[acyl-carrier-protein] reductase (n-C4:0) (3OAR40), EC 1.1.1.100
   Acetoacetyl-ACP + H+ + Nicotinamide adenine dinucleotide phosphate - reduced <=> (3R)-3-Hydroxyacyl-[acyl-carrier protein] + Nicotinamide adenine dinucleotide phosphate  (cytosol)
   Genes: WP_006560647.1 or WP_006561336.1 or WP_006563017.1 or WP_006563733.1

2. 3-hydroxyacyl-[acyl-carrier-protein] dehydratase (n-C4:0) (3HAD40), EC 4.2.1.58
   (3R)-3-Hydroxyacyl-[acyl-carrier protein] => But-2-enoyl-[acyl-carrier protein] + H2O  (cytosol)

3. Enoyl-[acyl-carrier-protein] reductase (NADH) (n-C4:0) (EAR40x), EC 2.3.1.-
   But-2-enoyl-[acyl-carrier protein] + H+ + Nicotinamide adenine dinucleotide - reduced => Butyryl-ACP (n-C4:0ACP) + Nicotinamide adenine dinucleotide  (cytosol)
   Genes: WP_006561896.1

4. 3-oxoacyl-[acyl-carrier-protein] synthase (n-C6:0) (3OAS60), EC 2.3.1.86
   Butyryl-ACP (n-C4:0ACP) + H+ + Malonyl-[acyl-carrier protein] => 3-Oxohexanoyl-[acyl-carrier protein] + Acyl carrier protein + CO2  (cytosol)
   Genes: WP_006560721.1 or WP_044199388.1

5. 3-oxoacyl-[acyl-carrier-protein] reductase (n-C6:0) (3OAR60), EC 2.3.1.86
   3-Oxohexanoyl-[acyl-carrier protein] + H+ + Nicotinamide adenine dinucleotide phosphate - reduced <=> (R)-3-Hydroxyhexanoyl-[acyl-carrier protein] + Nicotinamide adenine dinucleotide phosphate  (cytosol)
   Genes: WP_006560647.1 or WP_006561336.1 or WP_006563017.1 or WP_006563733.1

6. 3-hydroxyacyl-[acyl-carrier-protein] dehydratase (n-C6:0) (3HAD60), EC 4.2.1.59
   (R)-3-Hydroxyhexanoyl-[acyl-carrier protein] => H2O + Trans-Hex-2-enoyl-[acyl-carrier protein]  (cytosol)

7. Enoyl-[acyl-carrier-protein] reductase (NADH) (n-C6:0) (EAR60x), EC 2.3.1.-
   H+ + Nicotinamide adenine dinucleotide - reduced + Trans-Hex-2-enoyl-[acyl-carrier protein] => Hexanoyl-ACP (n-C6:0ACP) + Nicotinamide adenine dinucleotide  (cytosol)
   Genes: WP_006561896.1

8. 3-oxoacyl-[acyl-carrier-protein] synthase (n-C8:0) (3OAS80), EC 2.3.1.86
   H+ + Hexanoyl-ACP (n-C6:0ACP) + Malonyl-[acyl-carrier protein] => 3-Oxooctanoyl-[acyl-carrier protein] + Acyl carrier protein + CO2  (cytosol)
   Genes: WP_006560721.1 or WP_044199388.1

9. 3-oxoacyl-[acyl-carrier-protein] reductase (n-C8:0) (3OAR80), EC 2.3.1.86
   3-Oxooctanoyl-[acyl-carrier protein] + H+ + Nicotinamide adenine dinucleotide phosphate - reduced <=> (R)-3-Hydroxyoctanoyl-[acyl-carrier protein] + Nicotinamide adenine dinucleotide phosphate  (cytosol)
   Genes: WP_006560647.1 or WP_006561336.1 or WP_006563017.1 or WP_006563733.1

10. 3-hydroxyacyl-[acyl-carrier-protein] dehydratase (n-C8:0) (3HAD80), EC 4.2.1.59
   (R)-3-Hydroxyoctanoyl-[acyl-carrier protein] => H2O + Trans-Oct-2-enoyl-[acyl-carrier protein]  (cytosol)

11. Enoyl-[acyl-carrier-protein] reductase (NADH) (n-C8:0) (EAR80x), EC 2.3.1.-
   H+ + Nicotinamide adenine dinucleotide - reduced + Trans-Oct-2-enoyl-[acyl-carrier protein] => Nicotinamide adenine dinucleotide + Octanoyl-ACP (n-C8:0ACP)  (cytosol)
   Genes: WP_006561896.1

12. 3-oxoacyl-[acyl-carrier-protein] synthase (n-C10:0) (3OAS100), EC 2.3.1.86
   H+ + Malonyl-[acyl-carrier protein] + Octanoyl-ACP (n-C8:0ACP) => 3-Oxodecanoyl-[acyl-carrier protein] + Acyl carrier protein + CO2  (cytosol)
   Genes: WP_006560721.1 or WP_044199388.1

13. 3-oxoacyl-[acyl-carrier-protein] reductase (n-C10:0) (3OAR100), EC 2.3.1.86
   3-Oxodecanoyl-[acyl-carrier protein] + H+ + Nicotinamide adenine dinucleotide phosphate - reduced <=> (R)-3-Hydroxydecanoyl-[acyl-carrier protein] + Nicotinamide adenine dinucleotide phosphate  (cytosol)
   Genes: WP_006560647.1 or WP_006561336.1 or WP_006563017.1 or WP_006563733.1

14. 3-hydroxyacyl-[acyl-carrier-protein] dehydratase (n-C10:0) (3HAD100), EC 4.2.1.59
   (R)-3-Hydroxydecanoyl-[acyl-carrier protein] => H2O + Trans-Dec-2-enoyl-[acyl-carrier protein]  (cytosol)

15. Enoyl-[acyl-carrier-protein] reductase (NADH) (n-C10:0) (EAR100x), EC 2.3.1.-
   H+ + Nicotinamide adenine dinucleotide - reduced + Trans-Dec-2-enoyl-[acyl-carrier protein] => Decanoyl-ACP (n-C10:0ACP) + Nicotinamide adenine dinucleotide  (cytosol)
   Genes: WP_006561896.1

16. 3-oxoacyl-[acyl-carrier-protein] synthase (n-C12:0) (3OAS120), EC 2.3.1.86
   Decanoyl-ACP (n-C10:0ACP) + H+ + Malonyl-[acyl-carrier protein] => 3-Oxododecanoyl-[acyl-carrier protein] + Acyl carrier protein + CO2  (cytosol)
   Genes: WP_006560721.1 or WP_044199388.1

17. 3-oxoacyl-[acyl-carrier-protein] reductase (n-C12:0) (3OAR120), EC 2.3.1.86
   3-Oxododecanoyl-[acyl-carrier protein] + H+ + Nicotinamide adenine dinucleotide phosphate - reduced <=> (R)-3-Hydroxydodecanoyl-[acyl-carrier protein] + Nicotinamide adenine dinucleotide phosphate  (cytosol)
   Genes: WP_006560647.1 or WP_006561336.1 or WP_006563017.1 or WP_006563733.1

18. 3-hydroxyacyl-[acyl-carrier-protein] dehydratase (n-C12:0) (3HAD120), EC 4.2.1.59
   (R)-3-Hydroxydodecanoyl-[acyl-carrier protein] => H2O + Trans-Dodec-2-enoyl-[acyl-carrier protein]  (cytosol)

19. Enoyl-[acyl-carrier-protein] reductase (NADH) (n-C12:0) (EAR120x), EC 2.3.1.-
   H+ + Nicotinamide adenine dinucleotide - reduced + Trans-Dodec-2-enoyl-[acyl-carrier protein] => Dodecanoyl-ACP (n-C12:0ACP) + Nicotinamide adenine dinucleotide  (cytosol)
   Genes: WP_006561896.1

20. 3-oxoacyl-[acyl-carrier-protein] synthase (n-C14:0) (3OAS140), EC 2.3.1.86
   Dodecanoyl-ACP (n-C12:0ACP) + H+ + Malonyl-[acyl-carrier protein] => 3-Oxotetradecanoyl-[acyl-carrier protein] + Acyl carrier protein + CO2  (cytosol)
   Genes: WP_006560721.1 or WP_044199388.1

21. 3-oxoacyl-[acyl-carrier-protein] reductase (n-C14:0) (3OAR140), EC 2.3.1.86
   3-Oxotetradecanoyl-[acyl-carrier protein] + H+ + Nicotinamide adenine dinucleotide phosphate - reduced <=> (R)-3-Hydroxytetradecanoyl-[acyl-carrier protein] + Nicotinamide adenine dinucleotide phosphate  (cytosol)
   Genes: WP_006560647.1 or WP_006561336.1 or WP_006563017.1 or WP_006563733.1

22. 3-hydroxyacyl-[acyl-carrier-protein] dehydratase (n-C14:0) (3HAD140), EC 4.2.1.59
   (R)-3-Hydroxytetradecanoyl-[acyl-carrier protein] => H2O + Trans-Tetradec-2-enoyl-[acyl-carrier protein]  (cytosol)

23. Enoyl-[acyl-carrier-protein] reductase (NADH) (n-C14:0) (EAR140x), EC 2.3.1.-
   H+ + Nicotinamide adenine dinucleotide - reduced + Trans-Tetradec-2-enoyl-[acyl-carrier protein] => Myristoyl-ACP (n-C14:0ACP) + Nicotinamide adenine dinucleotide  (cytosol)
   Genes: WP_006561896.1

24. 3-oxoacyl-[acyl-carrier-protein] synthase (n-C16:0) (3OAS160), EC 2.3.1.86
   H+ + Malonyl-[acyl-carrier protein] + Myristoyl-ACP (n-C14:0ACP) => 3-Oxohexadecanoyl-[acyl-carrier protein] + Acyl carrier protein + CO2  (cytosol)
   Genes: WP_006560721.1 or WP_044199388.1

25. 3-oxoacyl-[acyl-carrier-protein] reductase (n-C16:0) (3OAR160), EC 2.3.1.86
   3-Oxohexadecanoyl-[acyl-carrier protein] + H+ + Nicotinamide adenine dinucleotide phosphate - reduced <=> R-3-hydroxypalmitoyl-[acyl-carrier protein] + Nicotinamide adenine dinucleotide phosphate  (cytosol)
   Genes: WP_006560647.1 or WP_006561336.1 or WP_006563017.1 or WP_006563733.1

26. 3-hydroxyacyl-[acyl-carrier-protein] dehydratase (n-C16:0) (3HAD160), EC 4.2.1.59
   R-3-hydroxypalmitoyl-[acyl-carrier protein] => H2O + Trans-Hexadec-2-enoyl-[acyl-carrier protein]  (cytosol)

27. Enoyl-[acyl-carrier-protein] reductase (NADH) (n-C16:0) (EAR160x), EC 1.3.1.9
   H+ + Nicotinamide adenine dinucleotide - reduced + Trans-Hexadec-2-enoyl-[acyl-carrier protein] => Nicotinamide adenine dinucleotide + Palmitoyl-ACP (n-C16:0ACP)  (cytosol)
   Genes: WP_006561896.1

28. 3-oxoacyl-[acyl-carrier-protein] synthase (n-C18:0) (3OAS180), EC 2.3.1.41
   H+ + Malonyl-[acyl-carrier protein] + Palmitoyl-ACP (n-C16:0ACP) => 3-Oxooctadecanoyl-[acyl-carrier protein] + Acyl carrier protein + CO2  (cytosol)
   Genes: WP_006560721.1 or WP_044199388.1

29. 3-oxoacyl-[acyl-carrier-protein] reductase (n-C18:0) (3OAR180), EC 1.1.1.100
   3-Oxooctadecanoyl-[acyl-carrier protein] + H+ + Nicotinamide adenine dinucleotide phosphate - reduced <=> (R)-3-Hydroxyoctadecanoyl-[acyl-carrier protein] + Nicotinamide adenine dinucleotide phosphate  (cytosol)
   Genes: WP_006560647.1 or WP_006561336.1 or WP_006563017.1 or WP_006563733.1

30. 3-hydroxyacyl-[acyl-carrier-protein] dehydratase (n-C18:0) (3HAD180), EC 4.2.1.61
   (R)-3-Hydroxyoctadecanoyl-[acyl-carrier protein] => H2O + Trans-octadec-2-enoyl-[acyl-carrier protein]  (cytosol)

31. Enoyl-[acyl-carrier-protein] reductase (NADH) (n-C18:0) (EAR180x), EC 1.3.1.9
   H+ + Nicotinamide adenine dinucleotide - reduced + Trans-octadec-2-enoyl-[acyl-carrier protein] => Nicotinamide adenine dinucleotide + Octadecanoyl-ACP (n-C18:0ACP)  (cytosol)
   Genes: WP_006561896.1

32. Enoyl-[acyl-carrier-protein] reductase (NADPH) (n-C18:0) (EAR180y), EC 1.3.1.10
   H+ + Nicotinamide adenine dinucleotide phosphate - reduced + Trans-octadec-2-enoyl-[acyl-carrier protein] => Nicotinamide adenine dinucleotide phosphate + Octadecanoyl-ACP (n-C18:0ACP)  (cytosol)
   Genes: WP_006561896.1

33. Acyl-[acyl-carrier-protein] synthetase (n-C14:0) (AACPS1), EC 6.2.1.20
   Acyl carrier protein + ATP + Tetradecanoate (n-C14:0) => AMP + Myristoyl-ACP (n-C14:0ACP) + Diphosphate  (cytosol)
   Genes: WP_006561952.1

34. Acyl-[acyl-carrier-protein] synthetase  (n-C14:1) (AACPS2), EC 6.2.1.20
   Acyl carrier protein + ATP + Tetradecenoate (n-C14:1) => AMP + Diphosphate + Cis-tetradec-7-enoyl-[acyl-carrier protein] (n-C14:1)  (cytosol)
   Genes: WP_006561952.1

35. 3-oxoacyl-[acyl-carrier-protein] synthase (n-C16:1) (3OAS161), EC 2.3.1.41
   H+ + Malonyl-[acyl-carrier protein] + Cis-tetradec-7-enoyl-[acyl-carrier protein] (n-C14:1) => 3-oxo-cis-palm-9-eoyl-[acyl-carrier protein] + Acyl carrier protein + CO2  (cytosol)
   Genes: WP_006560721.1 or WP_044199388.1

36. 3-oxoacyl-[acyl-carrier-protein] reductase (n-C16:1) (3OAR161), EC 1.1.1.100
   3-oxo-cis-palm-9-eoyl-[acyl-carrier protein] + H+ + Nicotinamide adenine dinucleotide phosphate - reduced => (R)-3-hydroxy-cis-palm-9-eoyl-[acyl-carrier protein] + Nicotinamide adenine dinucleotide phosphate  (cytosol)
   Genes: WP_006560647.1 or WP_006561336.1 or WP_006563017.1 or WP_006563733.1

37. 3-hydroxyacyl-[acyl-carrier-protein] dehydratase (n-C16:1) (3HAD161), EC 4.2.1.61
   (R)-3-hydroxy-cis-palm-9-eoyl-[acyl-carrier protein] => H2O + Trans-3-cis-9-palmitoleoyl-[acyl-carrier protein]  (cytosol)

38. Enoyl-[acyl-carrier-protein] reductase (NADH) (n-C16:1) (EAR161x), EC 1.3.1.9
   H+ + Nicotinamide adenine dinucleotide - reduced + Trans-3-cis-9-palmitoleoyl-[acyl-carrier protein] => Cis-hexadec-9-enoyl-[acyl-carrier protein] (n-C16:1) + Nicotinamide adenine dinucleotide  (cytosol)
   Genes: WP_006561896.1

39. 3-oxoacyl-[acyl-carrier-protein] synthase (n-C18:1) (3OAS181), EC 2.3.1.179
   H+ + Cis-hexadec-9-enoyl-[acyl-carrier protein] (n-C16:1) + Malonyl-[acyl-carrier protein] => 3-oxo-cis-vacc-11-enoyl-[acyl-carrier protein] + Acyl carrier protein + CO2  (cytosol)
   Genes: WP_006560721.1 or WP_044199388.1

40. 3-oxoacyl-[acyl-carrier-protein] reductase (n-C18:1) (3OAR181), EC 1.1.1.100
   3-oxo-cis-vacc-11-enoyl-[acyl-carrier protein] + H+ + Nicotinamide adenine dinucleotide phosphate - reduced => (R)-3-hydroxy-cis-vacc-11-enoyl-[acyl-carrier protein] + Nicotinamide adenine dinucleotide phosphate  (cytosol)
   Genes: WP_006560647.1 or WP_006561336.1 or WP_006563017.1 or WP_006563733.1

41. 3-hydroxyacyl-[acyl-carrier-protein] dehydratase (n-C18:1) (3HAD181), EC 4.2.1.61
   (R)-3-hydroxy-cis-vacc-11-enoyl-[acyl-carrier protein] => H2O + Trans-3-cis-11-vacceoyl-[acyl-carrier protein]  (cytosol)

42. Enoyl-[acyl-carrier-protein] reductase (NADH) (n-C18:1) (EAR181x), EC 1.3.1.9
   H+ + Nicotinamide adenine dinucleotide - reduced + Trans-3-cis-11-vacceoyl-[acyl-carrier protein] => Nicotinamide adenine dinucleotide + Cis-octadec-11-enoyl-[acyl-carrier protein] (n-C18:1)  (cytosol)
   Genes: WP_006561896.1

43. Enoyl-[acyl-carrier-protein] reductase (NADPH) (n-C18:1) (EAR181y), EC 1.3.1.10
   H+ + Nicotinamide adenine dinucleotide phosphate - reduced + Trans-3-cis-11-vacceoyl-[acyl-carrier protein] => Nicotinamide adenine dinucleotide phosphate + Cis-octadec-11-enoyl-[acyl-carrier protein] (n-C18:1)  (cytosol)
   Genes: WP_006561896.1

44. Acyl-[acyl-carrier-protein] synthetase  (n-C16:0) (AACPS3), EC 6.2.1.20
   Acyl carrier protein + ATP + Hexadecanoate (n-C16:0) => AMP + Palmitoyl-ACP (n-C16:0ACP) + Diphosphate  (cytosol)
   Genes: WP_006561952.1

45. Acyl-[acyl-carrier-protein] synthetase  (n-C16:1) (AACPS4)
   Acyl carrier protein + ATP + Hexadecenoate (n-C16:1) => AMP + Cis-hexadec-9-enoyl-[acyl-carrier protein] (n-C16:1) + Diphosphate  (cytosol)
   Genes: WP_006561952.1

46. Acyl-[acyl-carrier-protein] synthetase  (n-C18:1) (AACPS5)
   Acyl carrier protein + ATP + Octadecenoate (n-C18:1) => AMP + Cis-octadec-11-enoyl-[acyl-carrier protein] (n-C18:1) + Diphosphate  (cytosol)
   Genes: WP_006561952.1

47. Acyl-[acyl-carrier-protein] synthetase  (n-C18:0) (AACPS6), EC 6.2.1.20
   Acyl carrier protein + ATP + Octadecanoate (n-C18:0) => AMP + Octadecanoyl-ACP (n-C18:0ACP) + Diphosphate  (cytosol)
   Genes: WP_006561952.1

48. Acyl-[acyl-carrier-protein] synthetase  (n-C12:0) (AACPS7), EC 6.2.1.
   Acyl carrier protein + ATP + Dodecanoate (n-C12:0) => AMP + Dodecanoyl-ACP (n-C12:0ACP) + Diphosphate  (cytosol)
   Genes: WP_006561952.1

49. Acyl-[acyl-carrier-protein] synthetase  (n-C10:0) (AACPS8), EC 6.2.1.20
   Acyl carrier protein + ATP + Decanoate (n-C10:0) => AMP + Decanoyl-ACP (n-C10:0ACP) + Diphosphate  (cytosol)
   Genes: WP_006561952.1

50. Acyl-[acyl-carrier-protein] synthetase  (n-C8:0) (AACPS9), EC 6.2.1.
   Acyl carrier protein + ATP + Octanoate (n-C8:0) => AMP + Octanoyl-ACP (n-C8:0ACP) + Diphosphate  (cytosol)
   Genes: WP_006561952.1

51. Fatty-acyl-ACP hydrolase (FA80ACPHi), EC 3.1.2.21
   H2O + Octanoyl-ACP (n-C8:0ACP) => Acyl carrier protein + H+ + Octanoate (n-C8:0)  (cytosol)

52. Enoyl-[acyl-carrier-protein] reductase (NADPH) (n-C16:1) (EAR161y), EC 1.3.1.10
   H+ + Nicotinamide adenine dinucleotide phosphate - reduced + Trans-3-cis-9-palmitoleoyl-[acyl-carrier protein] => Cis-hexadec-9-enoyl-[acyl-carrier protein] (n-C16:1) + Nicotinamide adenine dinucleotide phosphate  (cytosol)
   Genes: WP_006561896.1

53. Enoyl-[acyl-carrier-protein] reductase (NADPH) (n-C16:0) (EAR160y), EC 1.3.1.10
   H+ + Nicotinamide adenine dinucleotide phosphate - reduced + Trans-Hexadec-2-enoyl-[acyl-carrier protein] => Nicotinamide adenine dinucleotide phosphate + Palmitoyl-ACP (n-C16:0ACP)  (cytosol)
   Genes: WP_006561896.1

54. Enoyl-[acyl-carrier-protein] reductase (NADPH) (n-C14:0) (EAR140y), EC 2.3.1.86
   H+ + Nicotinamide adenine dinucleotide phosphate - reduced + Trans-Tetradec-2-enoyl-[acyl-carrier protein] => Myristoyl-ACP (n-C14:0ACP) + Nicotinamide adenine dinucleotide phosphate  (cytosol)
   Genes: WP_006561896.1

55. Enoyl-[acyl-carrier-protein] reductase (NADPH) (n-C12:0) (EAR120y), EC 2.3.1.86
   H+ + Nicotinamide adenine dinucleotide phosphate - reduced + Trans-Dodec-2-enoyl-[acyl-carrier protein] => Dodecanoyl-ACP (n-C12:0ACP) + Nicotinamide adenine dinucleotide phosphate  (cytosol)
   Genes: WP_006561896.1

56. Enoyl-[acyl-carrier-protein] reductase (NADPH) (n-C10:0) (EAR100y), EC 2.3.1.86
   H+ + Nicotinamide adenine dinucleotide phosphate - reduced + Trans-Dec-2-enoyl-[acyl-carrier protein] => Decanoyl-ACP (n-C10:0ACP) + Nicotinamide adenine dinucleotide phosphate  (cytosol)
   Genes: WP_006561896.1

57. Trans-2-decenoyl-ACP isomerase (T2DECAI)
   Trans-Dec-2-enoyl-[acyl-carrier protein] <=> Cis-dec-3-enoyl-[acyl-carrier protein] (n-C10:1)  (cytosol)

58. 3-oxoacyl-[acyl-carrier-protein] synthase (n-C12:1) (3OAS121), EC 2.3.1.41
   Cis-dec-3-enoyl-[acyl-carrier protein] (n-C10:1) + H+ + Malonyl-[acyl-carrier protein] => 3-oxo-cis-dodec-5-enoyl-[acyl-carrier protein] + Acyl carrier protein + CO2  (cytosol)
   Genes: WP_006560721.1 or WP_044199388.1

59. 3-oxoacyl-[acyl-carrier-protein] reductase (n-C12:1) (3OAR121), EC 1.1.1.100
   3-oxo-cis-dodec-5-enoyl-[acyl-carrier protein] + H+ + Nicotinamide adenine dinucleotide phosphate - reduced => (R)-3-hydroxy-cis-dodec-5-enoyl-[acyl-carrier protein] + Nicotinamide adenine dinucleotide phosphate  (cytosol)
   Genes: WP_006560647.1 or WP_006561336.1 or WP_006563017.1 or WP_006563733.1

60. 3-hydroxyacyl-[acyl-carrier-protein] dehydratase (n-C12:1) (3HAD121), EC 4.2.1.61
   (R)-3-hydroxy-cis-dodec-5-enoyl-[acyl-carrier protein] => H2O + Trans-3-cis-5-dodecenoyl-[acyl-carrier protein]  (cytosol)

61. Enoyl-[acyl-carrier-protein] reductase (NADH) (n-C12:1) (EAR121x), EC 1.3.1.9
   H+ + Nicotinamide adenine dinucleotide - reduced + Trans-3-cis-5-dodecenoyl-[acyl-carrier protein] => Cis-dodec-5-enoyl-[acyl-carrier protein] (n-C12:1) + Nicotinamide adenine dinucleotide  (cytosol)
   Genes: WP_006561896.1

62. 3-oxoacyl-[acyl-carrier-protein] synthase (n-C14:1) (3OAS141), EC 2.3.1.41
   Cis-dodec-5-enoyl-[acyl-carrier protein] (n-C12:1) + H+ + Malonyl-[acyl-carrier protein] => 3-oxo-cis-myristol-7-eoyl-[acyl-carrier protein] + Acyl carrier protein + CO2  (cytosol)
   Genes: WP_006560721.1 or WP_044199388.1

63. 3-oxoacyl-[acyl-carrier-protein] reductase (n-C14:1) (3OAR141), EC 1.1.1.100
   3-oxo-cis-myristol-7-eoyl-[acyl-carrier protein] + H+ + Nicotinamide adenine dinucleotide phosphate - reduced => (R)-3-hydroxy-cis-myristol-7-eoyl-[acyl-carrier protein] + Nicotinamide adenine dinucleotide phosphate  (cytosol)
   Genes: WP_006560647.1 or WP_006561336.1 or WP_006563017.1 or WP_006563733.1

64. 3-hydroxyacyl-[acyl-carrier-protein] dehydratase (n-C14:1) (3HAD141), EC 4.2.1.61
   (R)-3-hydroxy-cis-myristol-7-eoyl-[acyl-carrier protein] => H2O + Trans-3-cis-7-myristoleoyl-[acyl-carrier protein]  (cytosol)

65. Enoyl-[acyl-carrier-protein] reductase (NADH) (n-C14:1) (EAR141x), EC 1.3.1.9
   H+ + Nicotinamide adenine dinucleotide - reduced + Trans-3-cis-7-myristoleoyl-[acyl-carrier protein] => Nicotinamide adenine dinucleotide + Cis-tetradec-7-enoyl-[acyl-carrier protein] (n-C14:1)  (cytosol)
   Genes: WP_006561896.1

66. Enoyl-[acyl-carrier-protein] reductase (NADPH) (n-C14:1) (EAR141y), EC 1.3.1.10
   H+ + Nicotinamide adenine dinucleotide phosphate - reduced + Trans-3-cis-7-myristoleoyl-[acyl-carrier protein] => Nicotinamide adenine dinucleotide phosphate + Cis-tetradec-7-enoyl-[acyl-carrier protein] (n-C14:1)  (cytosol)
   Genes: WP_006561896.1

67. Enoyl-[acyl-carrier-protein] reductase (NADPH) (n-C12:1) (EAR121y), EC 1.3.1.10
   H+ + Nicotinamide adenine dinucleotide phosphate - reduced + Trans-3-cis-5-dodecenoyl-[acyl-carrier protein] => Cis-dodec-5-enoyl-[acyl-carrier protein] (n-C12:1) + Nicotinamide adenine dinucleotide phosphate  (cytosol)
   Genes: WP_006561896.1

68. Enoyl-[acyl-carrier-protein] reductase (NADPH) (n-C8:0) (EAR80y), EC 2.3.1.86
   H+ + Nicotinamide adenine dinucleotide phosphate - reduced + Trans-Oct-2-enoyl-[acyl-carrier protein] => Nicotinamide adenine dinucleotide phosphate + Octanoyl-ACP (n-C8:0ACP)  (cytosol)
   Genes: WP_006561896.1

69. Enoyl-[acyl-carrier-protein] reductase (NADPH) (n-C6:0) (EAR60y), EC 2.3.1.86
   H+ + Nicotinamide adenine dinucleotide phosphate - reduced + Trans-Hex-2-enoyl-[acyl-carrier protein] => Hexanoyl-ACP (n-C6:0ACP) + Nicotinamide adenine dinucleotide phosphate  (cytosol)
   Genes: WP_006561896.1

70. Enoyl-[acyl-carrier-protein] reductase (NADPH) (n-C4:0) (EAR40y), EC 2.3.1.86
   But-2-enoyl-[acyl-carrier protein] + H+ + Nicotinamide adenine dinucleotide phosphate - reduced => Butyryl-ACP (n-C4:0ACP) + Nicotinamide adenine dinucleotide phosphate  (cytosol)
   Genes: WP_006561896.1

71. D-alanine-D-alanine ligase (reversible) (ALAALAr), EC 6.3.2.4
   2 D-Alanine + ATP <=> ADP + D-Alanyl-D-alanine + H+ + Phosphate  (cytosol)
   Genes: WP_006563349.1 or WP_044201029.1

72. UDP-N-acetylmuramoyl-L-alanyl-D-glutamyl-meso-2,6-diaminopimeloyl-D-alanyl-D-alanine synthetase (UGMDDS), EC 6.3.2.10
   D-Alanyl-D-alanine + ATP + UDP-N-acetylmuramoyl-L-alanyl-D-gamma-glutamyl-meso-2,6-diaminopimelate => ADP + H+ + Phosphate + UDP-N-acetylmuramoyl-L-alanyl-D-glutamyl-meso-2,6-diaminopimeloyl-D-alanyl-D-alanine  (cytosol)
   Genes: WP_006563340.1

73. Phospho-N-acetylmuramoyl-pentapeptide-transferase (meso-2,6-diaminopimelate) (PAPPT3), EC 2.7.8.13
   Undecaprenyl phosphate + UDP-N-acetylmuramoyl-L-alanyl-D-glutamyl-meso-2,6-diaminopimeloyl-D-alanyl-D-alanine => Undecaprenyl-diphospho-N-acetylmuramoyl-L-alanyl-D-glutamyl-meso-2,6-diaminopimeloyl-D-alanyl-D-alanine + UMP  (cytosol)
   Genes: WP_044201023.1

74. UDP-N-acetylglucosamine-N-acetylmuramyl-(pentapeptide)pyrophosphoryl-undecaprenol N-acetylglucosamine transferase (UAGPT3), EC 2.4.1.227
   UDP-N-acetyl-D-glucosamine + Undecaprenyl-diphospho-N-acetylmuramoyl-L-alanyl-D-glutamyl-meso-2,6-diaminopimeloyl-D-alanyl-D-alanine => H+ + Undecaprenyl-diphospho-N-acetylmuramoyl-(N-acetylglucosamine)-L-ala-D-glu-meso-2,6-diaminopimeloyl-D-ala-D-ala + UDP  (cytosol)
   Genes: WP_006561833.1 or WP_083778691.1

75. Fatty-acid-CoA ligase (decanoate transport via vectoral Co-A coupling) (FACOAL100t2pp)
   ATP [cytosol] + Coenzyme A [cytosol] + Decanoate (n-C10:0) [periplasm] + H+ [periplasm] => AMP [cytosol] + Decanoyl-CoA (n-C10:0CoA) [cytosol] + H+ [cytosol] + Diphosphate [cytosol]
   Genes: WP_006561258.1 or WP_006562575.1 or WP_044200529.1 or WP_044200592.1

76. Fatty-acid-CoA thioesterase (decanoate) (FACOAE100), EC 3.1.2.2
   Decanoyl-CoA (n-C10:0CoA) + H2O => Coenzyme A + Decanoate (n-C10:0) + H+  (cytosol)

77. Fatty-acid-CoA ligase (dodecanoate transport via vectoral Co-A coupling) (FACOAL120t2pp)
   ATP [cytosol] + Coenzyme A [cytosol] + Dodecanoate (n-C12:0) [periplasm] + H+ [periplasm] => AMP [cytosol] + Dodecanoyl-CoA (n-C12:0CoA) [cytosol] + H+ [cytosol] + Diphosphate [cytosol]
   Genes: WP_006561258.1 or WP_006562575.1 or WP_044200529.1 or WP_044200592.1

78. Fatty-acid-CoA ligase (tetradecanoate transport via vectoral Co-A coupling) (FACOAL140t2pp)
   ATP [cytosol] + Coenzyme A [cytosol] + H+ [periplasm] + Tetradecanoate (n-C14:0) [periplasm] => AMP [cytosol] + H+ [cytosol] + Diphosphate [cytosol] + Tetradecanoyl-CoA (n-C14:0CoA) [cytosol]
   Genes: WP_006561258.1 or WP_006562575.1 or WP_044200529.1 or WP_044200592.1

79. Fatty-acid-CoA thioesterase (tetradecanoate) (FACOAE140), EC 3.1.2.2
   H2O + Tetradecanoyl-CoA (n-C14:0CoA) => Coenzyme A + H+ + Tetradecanoate (n-C14:0)  (cytosol)
   Genes: WP_006563251.1

80. Fatty-acid-CoA ligase (tetradecenoate transport via vectoral Co-A coupling) (FACOAL141t2pp)
   ATP [cytosol] + Coenzyme A [cytosol] + H+ [periplasm] + Tetradecenoate (n-C14:1) [periplasm] => AMP [cytosol] + H+ [cytosol] + Diphosphate [cytosol] + Tetradecenoyl-CoA (n-C14:1CoA) [cytosol]
   Genes: WP_006561258.1 or WP_006562575.1 or WP_044200529.1 or WP_044200592.1

81. Fatty-acid-CoA ligase (hexadecanoate transport via vectoral Co-A coupling) (FACOAL160t2pp)
   ATP [cytosol] + Coenzyme A [cytosol] + H+ [periplasm] + Hexadecanoate (n-C16:0) [periplasm] => AMP [cytosol] + H+ [cytosol] + Palmitoyl-CoA (n-C16:0CoA) [cytosol] + Diphosphate [cytosol]
   Genes: WP_006561258.1 or WP_006562575.1 or WP_044200529.1 or WP_044200592.1

82. Fatty-acid-CoA thioesterase (hexadecanoate) (FACOAE160), EC 3.1.2.22
   H2O + Palmitoyl-CoA (n-C16:0CoA) => Coenzyme A + H+ + Hexadecanoate (n-C16:0)  (cytosol)
   Genes: WP_006563251.1

83. Fatty-acid-CoA ligase (hexadecenoate transport via vectoral Co-A coupling) (FACOAL161t2pp)
   ATP [cytosol] + Coenzyme A [cytosol] + H+ [periplasm] + Hexadecenoate (n-C16:1) [periplasm] => AMP [cytosol] + H+ [cytosol] + Hexadecenoyl-CoA (n-C16:1CoA) [cytosol] + Diphosphate [cytosol]
   Genes: WP_006561258.1 or WP_006562575.1 or WP_044200529.1 or WP_044200592.1

84. Fatty-acid-CoA thioesterase (hexadecenoate) (FACOAE161)
   H2O + Hexadecenoyl-CoA (n-C16:1CoA) => Coenzyme A + H+ + Hexadecenoate (n-C16:1)  (cytosol)
   Genes: WP_006563251.1

85. Fatty-acid-CoA ligase (octadecanoate transport via vectoral Co-A coupling) (FACOAL180t2pp)
   ATP [cytosol] + Coenzyme A [cytosol] + H+ [periplasm] + Octadecanoate (n-C18:0) [periplasm] => AMP [cytosol] + H+ [cytosol] + Diphosphate [cytosol] + Stearoyl-CoA (n-C18:0CoA) [cytosol]
   Genes: WP_006561258.1 or WP_006562575.1 or WP_044200529.1 or WP_044200592.1

86. Fatty-acid-CoA ligase (octadecenoate transport via vectoral Co-A coupling) (FACOAL181t2pp)
   ATP [cytosol] + Coenzyme A [cytosol] + H+ [periplasm] + Octadecenoate (n-C18:1) [periplasm] => AMP [cytosol] + H+ [cytosol] + Octadecenoyl-CoA (n-C18:1CoA) [cytosol] + Diphosphate [cytosol]
   Genes: WP_006561258.1 or WP_006562575.1 or WP_044200529.1 or WP_044200592.1

87. Fatty-acid-CoA ligase (hexanoate transport via vectoral Co-A coupling) (FACOAL60t2pp)
   ATP [cytosol] + Coenzyme A [cytosol] + H+ [periplasm] + Hexanoate (n-C6:0) [periplasm] => AMP [cytosol] + H+ [cytosol] + Hexanoyl-CoA (n-C6:0CoA) [cytosol] + Diphosphate [cytosol]
   Genes: WP_006561258.1 or WP_006562575.1 or WP_044200529.1 or WP_044200592.1

88. Fatty-acid-CoA ligase (octanoate transport via vectoral Co-A coupling) (FACOAL80t2pp)
   ATP [cytosol] + Coenzyme A [cytosol] + H+ [periplasm] + Octanoate (n-C8:0) [periplasm] => AMP [cytosol] + H+ [cytosol] + Octanoyl-CoA (n-C8:0CoA) [cytosol] + Diphosphate [cytosol]
   Genes: WP_006561258.1 or WP_006562575.1 or WP_044200529.1 or WP_044200592.1

89. Glucosamine-1-phosphate N-acetyltransferase (G1PACT), EC 2.3.1.157
   Acetyl-CoA + D-Glucosamine 1-phosphate => N-Acetyl-D-glucosamine 1-phosphate + Coenzyme A + H+  (cytosol)
   Genes: WP_006563195.1 or WP_006563629.1 or WP_006563690.1

90. UDP-N-acetylglucosamine diphosphorylase (UAGDP), EC 2.7.7.23
   N-Acetyl-D-glucosamine 1-phosphate + H+ + UTP => Diphosphate + UDP-N-acetyl-D-glucosamine  (cytosol)
   Genes: WP_006563195.1 or WP_006563629.1 or WP_006563690.1

91. UDP-N-acetylglucosamine 1-carboxyvinyltransferase (UAGCVT), EC 2.5.1.7
   Phosphoenolpyruvate + UDP-N-acetyl-D-glucosamine => Phosphate + UDP-N-acetyl-3-O-(1-carboxyvinyl)-D-glucosamine  (cytosol)
   Genes: WP_044200050.1

92. UDP-N-acetylenolpyruvoylglucosamine reductase (UAPGR), EC 1.3.1.98
   H+ + Nicotinamide adenine dinucleotide phosphate - reduced + UDP-N-acetyl-3-O-(1-carboxyvinyl)-D-glucosamine => Nicotinamide adenine dinucleotide phosphate + UDP-N-acetylmuramate  (cytosol)
   Genes: WP_006563348.1

93. UDP-N-acetylmuramoyl-L-alanine synthetase (UAMAS), EC 6.3.2.8
   L-Alanine + ATP + UDP-N-acetylmuramate => ADP + H+ + Phosphate + UDP-N-acetylmuramoyl-L-alanine  (cytosol)
   Genes: WP_006563347.1

94. UDP-N-acetylmuramoyl-L-alanyl-D-glutamate synthetase (UAMAGS), EC 6.3.2.9
   ATP + D-Glutamate + UDP-N-acetylmuramoyl-L-alanine => ADP + H+ + Phosphate + UDP-N-acetylmuramoyl-L-alanyl-D-glutamate  (cytosol)
   Genes: WP_006563342.1

95. UDP-N-acetylmuramoyl-L-alanyl-D-glutamyl-meso-2,6-diaminopimelate synthetase (UAAGDS), EC 6.3.2.13
   Meso-2,6-Diaminoheptanedioate + ATP + UDP-N-acetylmuramoyl-L-alanyl-D-glutamate => ADP + H+ + Phosphate + UDP-N-acetylmuramoyl-L-alanyl-D-gamma-glutamyl-meso-2,6-diaminopimelate  (cytosol)
   Genes: WP_006560995.1 or WP_006561381.1

96. Alpha-D-glucose cytidylyltransferase (G1PCTYT), EC 2.7.7.33
   CTP + D-Glucose 1-phosphate + H+ <=> Diphosphate + CDP-glucose  (cytosol)

97. CDP glucose 4 6 dehydratase (CDPGLC46DH), EC 4.2.1.45
   CDP-glucose => H2O + CDP-4-dehydro-6-deoxy-D-glucose  (cytosol)

98. CDP 4 dehydro 6 deoxyglucose reductase (CDP4D6DGLCRx)
   H+ + Nicotinamide adenine dinucleotide - reduced + CDP-4-dehydro-6-deoxy-D-glucose => H2O + Nicotinamide adenine dinucleotide + CDP-4-dehydro-3-6-dideoxy-D-glucose  (cytosol)

99. CDP abequose synthase (CDPABEQS)
   H+ + Nicotinamide adenine dinucleotide - reduced + CDP-4-dehydro-3-6-dideoxy-D-glucose => Nicotinamide adenine dinucleotide + CDP-abequose  (cytosol)

100. Glucose-1-phosphate thymidylyltransferase (G1PTT), EC 2.7.7.24
   DTTP + D-Glucose 1-phosphate + H+ => DTDPglucose + Diphosphate  (cytosol)
   Genes: WP_006561407.1

101. DTDPglucose 4,6-dehydratase (TDPGDH), EC 4.2.1.46
   DTDPglucose => DTDP-4-dehydro-6-deoxy-D-glucose + H2O  (cytosol)
   Genes: WP_006560614.1 or WP_006561408.1 or WP_006561420.1 or WP_006561492.1 or WP_006563468.1

102. DTDP-4-dehydrorhamnose 3,5-epimerase (TDPDRE), EC 5.1.3.13
   DTDP-4-dehydro-6-deoxy-D-glucose => DTDP-4-dehydro-6-deoxy-L-mannose  (cytosol)
   Genes: WP_006560611.1

103. DTDP-4-dehydrorhamnose reductase (TDPDRR), EC 1.1.1.133
   DTDP-4-dehydro-6-deoxy-L-mannose + H+ + Nicotinamide adenine dinucleotide phosphate - reduced => DTDP-L-rhamnose + Nicotinamide adenine dinucleotide phosphate  (cytosol)
   Genes: WP_006561074.1 or WP_044200776.1

104. UTP-glucose-1-phosphate uridylyltransferase (irreversible) (GALUi), EC 2.7.7.9
   D-Glucose 1-phosphate + H+ + UTP => Diphosphate + UDPglucose  (cytosol)
   Genes: WP_006563757.1

105. UDPglucose 6-dehydrogenase (UDPGD), EC 1.1.1.22
   H2O + 2 Nicotinamide adenine dinucleotide + UDPglucose => 3 H+ + 2 Nicotinamide adenine dinucleotide - reduced + UDP-D-glucuronate  (cytosol)
   Genes: WP_006561468.1 or WP_006562849.1

106. Glutamine-fructose-6-phosphate transaminase (GF6PTA), EC 2.6.1.16
   D-Fructose 6-phosphate + L-Glutamine => D-Glucosamine 6-phosphate + L-Glutamate  (cytosol)
   Genes: WP_006562234.1

107. Phosphoglucosamine mutase (PGAMT), EC 5.4.2.10
   D-Glucosamine 1-phosphate <=> D-Glucosamine 6-phosphate  (cytosol)

108. Glutamate racemase (GLUR), EC 5.1.1.3
   D-Glutamate <=> L-Glutamate  (cytosol)
   Genes: WP_006562220.1

109. Myo-inositol 1-phosphatase (MI1PP), EC 3.1.3.25
   H2O + 1D-myo-Inositol 1-phosphate => Myo-Inositol + Phosphate  (cytosol)
   Genes: WP_044199491.1 or WP_052294999.1

110. O-antigen Acetyl-Transferase (OACT)
   Acetyl-CoA + Undecaprenyl diphosphate galactose-rhamnose-mannose-abequose => Coenzyme A + Undecaprenyl diphosphate galactose-rhamnose-mannose-abequose-acetyl  (cytosol)

111. Undecaprenyl-diphosphatase (UDCPDP)
   H2O + Undecaprenyl diphosphate => H+ + Phosphate + Undecaprenyl phosphate  (cytosol)
   Genes: WP_044200355.1